Fatty acid beta-oxidation in Phyllobacterium pellucidum

Class: Lipid metabolism. Proteins placed by automatic annotation (unreviewed entries).

Member: 3-hydroxyacyl-CoA dehydrogenase (EC 1.1.1.35). Genes: HQ945_05645 (A0A849VRK8)
  a (3S)-3-hydroxyacyl-CoA + NAD(+) = a 3-oxoacyl-CoA + NADH + H(+) [RHEA:22432]
